L-arginine degradation via ADI pathway in Serinicoccus hydrothermalis

Class: Amino-acid degradation. Proteins placed by automatic annotation (unreviewed entries).

Sub-pathway: carbamoyl phosphate from L-arginine
Step 1 of 2: arginine deiminase (EC 3.5.3.6). Genes: arcA (SGUI_2514, A0A1B1NEP7)
  L-arginine + H2O = L-citrulline + NH4(+) [RHEA:19597]
